L-proline biosynthesis in Spirosoma telluris

Class: Amino-acid biosynthesis. Proteins placed by automatic annotation (unreviewed entries).

Sub-pathway: L-glutamate 5-semialdehyde from L-glutamate
Step 2 of 2: glutamate-5-semialdehyde dehydrogenase (EC 1.2.1.41). Genes: proA (HMF3257_13450, A0A327NI09)
  L-glutamate 5-semialdehyde + phosphate + NADP(+) = L-glutamyl 5-phosphate + NADPH + H(+) [RHEA:19541]

Sub-pathway: L-proline from L-glutamate 5-semialdehyde
Step 1 of 1: pyrroline-5-carboxylate reductase (EC 1.5.1.2). Genes: proC (HMF3257_27175, A0A327NQF2)
  L-proline + NADP(+) = (S)-1-pyrroline-5-carboxylate + NADPH + 2 H(+) [RHEA:14109]
  L-proline + NAD(+) = (S)-1-pyrroline-5-carboxylate + NADH + 2 H(+) [RHEA:14105]

Not placed at a step:
Other members. Genes: rocD (HMF3257_19315, A0A327NKP5)
